EMBL GEMs Weissella ceti WS105: Amino acids and related molecules
Organism: Weissella ceti WS105
4 reactions and 2 genes.
The model file names no subsystems; reactions are grouped by the subsystem or pathway that their identifiers have in BiGG, VMH, KEGG or MetaCyc, so a group may be only a fragment of its pathway.

1. 5 deoxyribos 5 ylhomocysteinase (RHCYS), EC 4.4.1.21
   H2O + S-Ribosyl-L-homocysteine → L-Homocysteine + D-Ribose  (cytosol)

2. Tryptophanase  L cysteine (TRPAS1), EC 4.4.1.1, 4.4.1.28, 4.4.1.8
   L-Cysteine + H2O → H+ + Hydrogen sulfide + Ammonium + Pyruvate  (cytosol)
   Genes: WP_009765386.1

3. L methionine S oxide reductase  trdrd (METSR_S1), EC 1.8.4.13, 1.8.4.14
   Reduced thioredoxin + L Methionine S oxide → H2O + L-Methionine + Oxidized thioredoxin  (cytosol)
   Genes: WP_009765298.1

4. L methionine S oxide reductase  H2O2 (METSR_S2)
   Hydrogen peroxide + L-Methionine → H2O + L Methionine S oxide  (cytosol)
   Genes: WP_009765298.1